One subsystem of EMBL GEMs Altererythrobacter troitsensis JCM 17037, a genome-scale metabolic model of Altererythrobacter troitsensis JCM 17037: 24 reactions and 4 genes.
The model file names no subsystems; reactions are grouped by the subsystem or pathway that their identifiers have in BiGG, VMH, KEGG or MetaCyc, so a group may be only a fragment of its pathway.

1. 3 Hydroxyacyl ACPCoA Transacylase
   (R)-3-Hydroxydecanoyl-[acyl-carrier protein] + CoA <=> Acyl carrier protein + (R)-Hydroxydecanoyl-CoA  (cytosol)

2. 3 Hydroxyacyl ACPCoA Transacylase
   (R)-3-Hydroxydodecanoyl-[acyl-carrier protein] + CoA <=> Acyl carrier protein + (R)-3-Hydroxydodecanoyl-CoA  (cytosol)

3. 3 Hydroxyacyl ACPCoA Transacylase
   (R)-3-Hydroxytetradecanoyl-[acyl-carrier protein] + CoA <=> Acyl carrier protein + (R)-3-hydroxytetradecanoyl-coa  (cytosol)

4. 3 Hydroxyacyl ACPCoA Transacylase
   (R)-3-Hydroxyhexanoyl-[acyl-carrier protein] + CoA <=> Acyl carrier protein + (R)-Hydroxyhexanoyl-CoA  (cytosol)

5. 3 Hydroxyacyl ACPCoA Transacylase
   (R)-3-Hydroxyoctanoyl-[acyl-carrier protein] + CoA <=> Acyl carrier protein + (R)-Hydroxyoctanoyl-CoA  (cytosol)

6. PHAPC80
   (R)-Hydroxyoctanoyl-CoA + Medium-chain length Polyhydroxyalkanoate growing. => CoA + C8:0-Medium-chain length Polyhydroxyalkanoate.  (cytosol)
   Genes: WP_057883178.1 or WP_057883426.1

7. DPHAPC80
   CoA + C8:0-Medium-chain length Polyhydroxyalkanoate. => (R)-Hydroxyoctanoyl-CoA + Medium-chain length Polyhydroxyalkanoate growing.  (cytosol)
   Genes: WP_057882863.1

8. 3R  3 Hydroxyacyl CoANADP oxidoreductase, EC 1.1.1.36
   3-Oxooctanoyl-CoA + H+ + NADPH <=> NADP+ + (R)-Hydroxyoctanoyl-CoA  (cytosol)
   Genes: WP_057883179.1

9. PHAPC100
   (R)-Hydroxydecanoyl-CoA + Medium-chain length Polyhydroxyalkanoate growing. => CoA + C10:0-Medium-chain length Polyhydroxyalkanoate.  (cytosol)
   Genes: WP_057883178.1 or WP_057883426.1

10. DPHAPC100
   CoA + C10:0-Medium-chain length Polyhydroxyalkanoate. => (R)-Hydroxydecanoyl-CoA + Medium-chain length Polyhydroxyalkanoate growing.  (cytosol)
   Genes: WP_057882863.1

11. 3R  3 Hydroxyacyl CoANADP oxidoreductase, EC 1.1.1.36
   3-Oxodecanoyl-CoA + H+ + NADPH <=> NADP+ + (R)-Hydroxydecanoyl-CoA  (cytosol)
   Genes: WP_057883179.1

12. PHAPC120
   (R)-3-Hydroxydodecanoyl-CoA + Medium-chain length Polyhydroxyalkanoate growing. => CoA + C12:0-Medium-chain length Polyhydroxyalkanoate.  (cytosol)
   Genes: WP_057883178.1 or WP_057883426.1

13. DPHAPC120
   CoA + C12:0-Medium-chain length Polyhydroxyalkanoate. => (R)-3-Hydroxydodecanoyl-CoA + Medium-chain length Polyhydroxyalkanoate growing.  (cytosol)
   Genes: WP_057882863.1

14. R  Hydroxyacyl CoANADP oxidoreductase
   3-Oxododecanoyl-CoA + H+ + NADPH <=> NADP+ + (R)-3-Hydroxydodecanoyl-CoA  (cytosol)
   Genes: WP_057883179.1

15. PHAPC121
   (R)-Hydroxydodecanoyl-5-en-CoA + Medium-chain length Polyhydroxyalkanoate growing. => CoA + C12:1-Medium-chain length Polyhydroxyalkanoate.  (cytosol)
   Genes: WP_057883178.1 or WP_057883426.1

16. DPHAPC121
   CoA + C12:1-Medium-chain length Polyhydroxyalkanoate. => (R)-Hydroxydodecanoyl-5-en-CoA + Medium-chain length Polyhydroxyalkanoate growing.  (cytosol)
   Genes: WP_057882863.1

17. PHAPC140
   (R)-3-hydroxytetradecanoyl-coa + Medium-chain length Polyhydroxyalkanoate growing. => CoA + C14:0-Medium-chain length Polyhydroxyalkanoate.  (cytosol)
   Genes: WP_057883178.1 or WP_057883426.1

18. DPHAPC140
   CoA + C14:0-Medium-chain length Polyhydroxyalkanoate. => (R)-3-hydroxytetradecanoyl-coa + Medium-chain length Polyhydroxyalkanoate growing.  (cytosol)
   Genes: WP_057882863.1

19. 3R  3 Hydroxyacyl CoANADP oxidoreductase, EC 1.1.1.36
   3-Oxotetradecanoyl-CoA + H+ + NADPH <=> NADP+ + (R)-3-hydroxytetradecanoyl-coa  (cytosol)
   Genes: WP_057883179.1

20. PHAPC141
   (R)-3-hydroxy-cis-myristol-7-eoyl-CoA + Medium-chain length Polyhydroxyalkanoate growing. => CoA + C14:1-Medium-chain length Polyhydroxyalkanoate.  (cytosol)
   Genes: WP_057883178.1 or WP_057883426.1

21. DPHAPC141
   CoA + C14:1-Medium-chain length Polyhydroxyalkanoate. => (R)-3-hydroxy-cis-myristol-7-eoyl-CoA + Medium-chain length Polyhydroxyalkanoate growing.  (cytosol)
   Genes: WP_057882863.1

22. PHAPC60
   (R)-Hydroxyhexanoyl-CoA + Medium-chain length Polyhydroxyalkanoate growing. => CoA + C6:0-Medium-chain length Polyhydroxyalkanoate  (cytosol)
   Genes: WP_057883178.1 or WP_057883426.1

23. DPHAPC60
   CoA + C6:0-Medium-chain length Polyhydroxyalkanoate => (R)-Hydroxyhexanoyl-CoA + Medium-chain length Polyhydroxyalkanoate growing.  (cytosol)
   Genes: WP_057882863.1

24. 3R  3 Hydroxyacyl CoANADP oxidoreductase, EC 1.1.1.36
   3-Oxohexanoyl-CoA + H+ + NADPH <=> NADP+ + (R)-Hydroxyhexanoyl-CoA  (cytosol)
   Genes: WP_057883179.1

Subsystem: PHAs Metabolism